Murein Biosynthesis in Pseudorhodobacter aquimaris KCTC 23043
Subsystem of EMBL GEMs Pseudorhodobacter aquimaris KCTC 23043, a genome-scale metabolic model of Pseudorhodobacter aquimaris KCTC 23043. It holds 11 reactions and 10 genes.
The model file names no subsystems; reactions are grouped by the subsystem or pathway that their identifiers have in BiGG, VMH, KEGG or MetaCyc, so a group may be only a fragment of its pathway.

reaction | equation | compartment | EC | gene rule | PMID
MDDCP5pp: Murein D,D-carboxypeptidase (murein5p3p) (periplasm) | H2O + Two linked disacharide pentapeptide and tripeptide murein units (uncrosslinked, middle of chain) => D-Alanine + Two linked disacharide tetrapeptide and tripeptide murein units (uncrosslinked, middle of chain) | periplasm | 3.4.16.4 | WP_050527634.1 or WP_050527708.1 or WP_050528122.1 | -
MPTG: Murein polymerizing transglycosylase | 2 Undecaprenyl-diphospho-N-acetylmuramoyl-(N-acetylglucosamine)-L-ala-D-glu-meso-2,6-diaminopimeloyl-D-ala-D-ala [cytosol] => 2 H+ [cytosol] + 2 Undecaprenyl diphosphate [cytosol] + Two linked disacharide pentapeptide murein units (uncrosslinked, middle of chain) [periplasm] | several | - | WP_050525929.1 or WP_050527375.1 or WP_050528028.1 or WP_050528566.1 or (WP_050525929.1 and WP_050526219.1) | -
MCTP1App: Murein crosslinking transpeptidase 1A:(A2pm->D-ala) (periplasm) | Two linked disacharide pentapeptide murein units (uncrosslinked, middle of chain) => D-Alanine + Two disacharide linked murein units, pentapeptide crosslinked tetrapeptide (A2pm->D-ala) (middle of chain) | periplasm | - | WP_050528524.1 or WP_050528566.1 | -
MDDCP1pp: Murein D,D-carboxypeptidase (murein5px4p) (periplasm) | H2O + Two disacharide linked murein units, pentapeptide crosslinked tetrapeptide (A2pm->D-ala) (middle of chain) => D-Alanine + Two disacharide linked murein units, tetrapeptide corsslinked tetrapeptide (A2pm->D-ala) (middle of chain) | periplasm | 3.4.16.4 | WP_050527634.1 or WP_050527708.1 or WP_050528122.1 | -
MCTP1Bpp: Murein crosslinking transpeptidase 1B:(A2pm->A2pm) (periplasm) | Two linked disacharide pentapeptide murein units (uncrosslinked, middle of chain) => D-Alanyl-D-alanine + Two disacharide linked murein units, pentapeptide corsslinked tripeptide (A2pm->A2pm) (middle of chain) | periplasm | - | WP_050528524.1 | -
MLDCP3App: Murein L,D-carboxypeptidase (murein5px3p) (periplasm) | H2O + Two disacharide linked murein units, pentapeptide corsslinked tripeptide (A2pm->A2pm) (middle of chain) => D-Alanyl-D-alanine + Two disacharide linked murein units, tripeptide crosslinked tripeptide (A2pm->A2pm) (middle of chain) | periplasm | 3.4.17.13 | - | -
MDDCP3pp: Murein D,D-carboxypeptidase (murein5p5p) (periplasm) | H2O + Two linked disacharide pentapeptide murein units (uncrosslinked, middle of chain) => D-Alanine + Two linked disacharide pentapeptide and tetrapeptide murein units (uncrosslinked, middle of chain) | periplasm | 3.4.16.4 | WP_050527634.1 or WP_050527708.1 or WP_050528122.1 | -
MDDCP4pp: Murein D,D-carboxypeptidase (murein5p4p) (periplasm) | H2O + Two linked disacharide pentapeptide and tetrapeptide murein units (uncrosslinked, middle of chain) => D-Alanine + Two linked disacharide tetrapeptide murein units (uncrosslinked, middle of chain) | periplasm | 3.4.16.4 | WP_050527634.1 or WP_050527708.1 or WP_050528122.1 | -
MPTG2: Murein polymerizing transglycosylase 2 (three linked units) | Undecaprenyl-diphospho-N-acetylmuramoyl-(N-acetylglucosamine)-L-ala-D-glu-meso-2,6-diaminopimeloyl-D-ala-D-ala [cytosol] + Two linked disacharide pentapeptide murein units (uncrosslinked, middle of chain) [periplasm] => H+ [cytosol] + Undecaprenyl diphosphate [cytosol] + Three linked disacharide pentapeptide murein units (uncrosslinked, middle of chain) [periplasm] | several | - | WP_050525929.1 or WP_050527509.1 or (WP_050525929.1 and WP_050526219.1) | -
MCTP2App: Murein crosslinking transpeptidase 1A:(A2pm->D-ala) (periplasm) | Three linked disacharide pentapeptide murein units (uncrosslinked, middle of chain) => 2 D-Alanine + Three disacharide linked murein units (pentapeptide crosslinked tetrapeptide (A2pm->D-ala) tetrapeptide corsslinked tetrapeptide (A2pm->D-ala)) (middle of chain) | periplasm | - | WP_050528524.1 or WP_050528566.1 | -
MDDCP2pp: Murein D,D-carboxypeptidase (murein5px4px4p) (periplasm) | H2O + Three disacharide linked murein units (pentapeptide crosslinked tetrapeptide (A2pm->D-ala) tetrapeptide corsslinked tetrapeptide (A2pm->D-ala)) (middle of chain) => D-Alanine + Three disacharide linked murein units (tetrapeptide crosslinked tetrapeptide (A2pm->D-ala) & tetrapeptide corsslinked tetrapeptide (A2pm->D-ala)) (middle of chain) | periplasm | 3.4.16.4 | WP_050527634.1 or WP_050527708.1 or WP_050528122.1 | -